Organism: Lactuca sativa
Source: MapMan bin assignment (PLAZA 5.0)

Genes assigned to this bin (1):
- Lsat_1_v5_gn_4_73580

MapMan bin: Secondary metabolism > betaines > glycinebetaine biosynthesis > betaine-aldehyde dehydrogenase
Identifier: 9.3.1.2
Parent bin: Secondary metabolism > betaines > glycinebetaine biosynthesis
